Type III secretion system in Chitiniphilus CD1

Genome GCF_025642115.1 (Betaproteobacteria); 6 of 37 orthologous groups present.

- FlgN, Flagellar biosynthesis/type III secretory pathway chaperone FlgN (COG3418): N8I74_RS08735 (WP_263126507.1, 158 aa)
- MltE, Lytic murein transglycosylase or regulatory protein (may contain LysM/invasin domain), includes type III secretion system proteins IagB/IpgF/YsaH (COG0741): N8I74_RS14220 (WP_263123763.1, 528 aa), N8I74_RS15565 (WP_263124026.1, 204 aa), N8I74_RS17945 (WP_263124563.1, 635 aa)
- SctL, Flagellar biosynthesis/Type III secretion system stator protein FliH/YscL/OrgB/HrpE, SctL family (COG1317): N8I74_RS14865 (WP_263123892.1, 271 aa)
- SctN, Flagellar biosynthesis/Type III secretion system ATPase FliI/YscN/InvC/EscN, SctN family (COG1157): N8I74_RS14860 (WP_263123891.1, 466 aa)
- SctQ, Flagellar biosynthesis/Type III secretion system protein FliN/YscQ/SpaO/HrcQ, SctQ family (COG1886): N8I74_RS08945 (WP_263126550.1, 145 aa)
- YlqH, Type III secretion system substrate exporter, FlhB-like (COG2257): N8I74_RS10300 (WP_263122942.1, 117 aa)
Not found in this genome: LcrH (COG6021), LcrQ (COG6030), SctA (COG6009), SctB (COG6010), SctD (COG6011), SctE (COG5613), SctF (COG6012), SctG (COG3126), SctI (COG6013), SctJ (COG4669), SctK (COG6014), SctO (COG6015), SctP (COG6016), SctR (COG4790), SctS (COG4794), SctT (COG4791), SctU (COG4792), SctV (COG4789), SctW (COG6017), SycN (COG6023), TyeA (COG6024), YopE (COG6025), YopH (COG5599), YopM (COG4886), YopP (COG6026), YopR (COG6028), YopT (COG6029), YscB (COG6020), YscE (COG6019), YscG (COG6018), YscX (COG6022)
